Organism: Chryseobacterium hagamense. Proteins placed by automatic annotation (unreviewed entries).

Other members. Genes: idi (CHA01nite_24880, A0A511YNH3)

Pathway: dimethylallyl diphosphate biosynthesis (isoprenoid biosynthesis) in Chryseobacterium hagamense.
